D-alanine biosynthesis in Candidatus Afipia apatlaquensis

Class: Amino-acid biosynthesis. Proteins placed by automatic annotation (unreviewed entries).

Sub-pathway: D-alanine from L-alanine
Step 1 of 1: alanine racemase (EC 5.1.1.1). Genes: alr (G4V63_01525, A0A7C9RCG5)
  L-alanine = D-alanine [RHEA:20249]
